Carbohydrate metabolism > nucleotide sugar biosynthesis > nucleotide rhamnose biosynthesis
Fragaria vesca, MapMan bin assignment (PLAZA 5.0)

Identifier: 3.13.6
Parent bin: Carbohydrate metabolism > nucleotide sugar biosynthesis
Child terms with annotated genes: Carbohydrate metabolism > nucleotide sugar biosynthesis > nucleotide rhamnose biosynthesis > UDP-L-rhamnose synthase (RHM) (4); Carbohydrate metabolism > nucleotide sugar biosynthesis > nucleotide rhamnose biosynthesis > dTDP-rhamnose synthase (NRS-ER) (1)

Carbohydrate metabolism > nucleotide sugar biosynthesis > nucleotide rhamnose biosynthesis > UDP-L-rhamnose synthase (RHM) (4):
- FvH4_3g17640
- FvH4_6g38080
- FvH4_6g38000
- FvH4_2g36650

Carbohydrate metabolism > nucleotide sugar biosynthesis > nucleotide rhamnose biosynthesis > dTDP-rhamnose synthase (NRS-ER) (1):
FvH4_5g01300
